D-alanine biosynthesis in Flavihumibacter petaseus NBRC 106054

Class: Amino-acid biosynthesis. Proteins placed by automatic annotation (unreviewed entries).

Sub-pathway: D-alanine from L-alanine
Step 1 of 1: alanine racemase (EC 5.1.1.1). Genes: FPE01S_01_06780 (A0A0E9MVQ3)
  L-alanine = D-alanine [RHEA:20249]
